One subsystem of AGORA2 Lactobacillus mali KCTC 3596 DSM 20444, a genome-scale metabolic model of Lactobacillus mali KCTC 3596 DSM 20444, version 2.01: 4 reactions and 6 genes.
Reactions are grouped by the subsystem they have in other AGORA2 strains.

1. Ferroxidase, EC 1.16.3.1
   4 Fe2+ + 4 H+ + O2 -> 4 Fe3+ + 2 H2O  (cytoplasm)
   Genes: FD00_RS01585

2. GTP diphosphokinase, EC 2.7.6.5
   ATP + GTP -> AMP + Guanosine 3-diphosphate 5-triphosphate + H+  (cytoplasm)
   Genes: FD00_RS02280 or FD00_RS03695 or FD00_RS00195

3. Riboflavin Kinase, EC 2.7.1.26
   ATP + Riboflavin -> ADP + FMN + H+  (cytoplasm)
   Genes: (FD00_RS01615 or FD00_RS02345) and (FD00_RS02345 or FD00_RS01615)

4. FMN Adenylyltransferase, EC 2.7.7.2
   ATP + FMN + H+ -> FAD + Diphosphate  (cytoplasm)
   Genes: (FD00_RS01615 or FD00_RS02345) and (FD00_RS01615 or FD00_RS02345)

Subsystem: Vitamin B2 metabolism